L-lysine biosynthesis via AAA pathway in Aliiroseovarius crassostreae

Class: Amino-acid biosynthesis. Proteins placed by automatic annotation (unreviewed entries).

Sub-pathway: L-lysine from L-alpha-aminoadipate (fungal route)
Step 3 of 3: saccharopine dehydrogenase (NAD(+), L-lysine-forming) (EC 1.5.1.7). Genes: AKJ29_03550 (A0A0P7ISC7)
  L-saccharopine + NAD(+) + H2O = L-lysine + 2-oxoglutarate + NADH + H(+) [RHEA:12440]
